# Methane metabolism - Spirosoma montaniterrae
KEGG pathway smon00680
Organism: Spirosoma montaniterrae (Prokaryotes > Bacteria > Bacteroidota > Spirosoma)
Projected from a reference pathway through KEGG orthologs, so not all of it need apply to this organism.
Class: Metabolism > Energy metabolism

[Coenzyme M biosynthesis (module M00358, partly present)]
1. Phosphoenolpyruvate => (2R)-O-Phospho-3-sulfolactate. (2R)-O-Phospho-3-sulfolactate <=> Sulfite + Phosphoenolpyruvate (R07476, EC 4.4.1.19). Catalysed by phosphosulfolactate synthase: AWR27_12200.
2. (2R)-O-Phospho-3-sulfolactate => (2R)-3-Sulfolactate. (2R)-O-Phospho-3-sulfolactate + H2O <=> (2R)-3-Sulfolactate + Orthophosphate (R05789, EC 3.1.3.71). Catalysed by 2-phosphosulfolactate phosphatase: AWR27_23490.
3. (2R)-3-Sulfolactate => 3-Sulfopyruvate. (2R)-3-Sulfolactate + NAD+ <=> 3-Sulfopyruvate + NADH + H+ (R07136, EC 1.1.1.37). Catalysed by malate dehydrogenase: AWR27_24675.
4. 3-Sulfopyruvate => Sulfoacetaldehyde. Reaction R05774. No gene is listed for this step.
5. Sulfoacetaldehyde => Coenzyme M. Reaction R09153. No gene is listed for this step.

[Serine biosynthesis, glycerate-3P => serine (module M00020, partly present)]
1. 3-Phospho-D-glycerate => 3-Phosphonooxypyruvate. 3-Phospho-D-glycerate + NAD+ <=> 3-Phosphonooxypyruvate + NADH + H+ (R01513, EC 1.1.1.95). Catalysed by D-3-phosphoglycerate dehydrogenase / 2-oxoglutarate reductase: AWR27_11510, AWR27_14570.
2. 3-Phosphonooxypyruvate => O-Phospho-L-serine. O-Phospho-L-serine + 2-Oxoglutarate <=> 3-Phosphonooxypyruvate + L-Glutamate (R04173, EC 2.6.1.52). Catalysed by phosphoserine aminotransferase: AWR27_05025, AWR27_14575.
3. O-Phospho-L-serine => L-Serine. Reaction R00582. No gene is listed for this step.

[Formaldehyde assimilation, xylulose monophosphate pathway (module M00344, partly present)]
1. Formaldehyde => Glycerone. Reaction R01440. No gene is listed for this step.
2. Glycerone => Glycerone phosphate. Reaction R01011. No gene is listed for this step.
3. Glycerone phosphate <=> D-Fructose 1,6-bisphosphate. D-Fructose 1,6-bisphosphate <=> Glycerone phosphate + D-Glyceraldehyde 3-phosphate (R01068, EC 4.1.2.13). Catalysed by fructose-bisphosphate aldolase, class II: AWR27_12675.
4. D-Fructose 1,6-bisphosphate => D-Fructose 6-phosphate. D-Fructose 1,6-bisphosphate + H2O <=> D-Fructose 6-phosphate + Orthophosphate (R00762, EC 3.1.3.11). Catalysed by fructose-1,6-bisphosphatase I: AWR27_04785.

[Further reactions]
Glycine => L-Serine. 5,10-Methylenetetrahydrofolate + Glycine + H2O <=> Tetrahydrofolate + L-Serine (R00945, EC 2.1.2.1). Catalysed by glycine hydroxymethyltransferase: glyA (AWR27_18595).
Hydroxypyruvate => D-Glycerate. D-Glycerate + NAD+ <=> Hydroxypyruvate + NADH + H+ (R01388, EC 1.1.1.29). Catalysed by glycerate dehydrogenase: AWR27_19560.
2-Phospho-D-glycerate <=> Phosphoenolpyruvate. 2-Phospho-D-glycerate <=> Phosphoenolpyruvate + H2O (R00658, EC 4.2.1.11). Catalysed by enolase 1/2/3: eno (AWR27_17120).
Oxaloacetate => (S)-Malate. (S)-Malate + NAD+ <=> Oxaloacetate + NADH + H+ (R00342, EC 1.1.1.37). Catalysed by malate dehydrogenase: AWR27_24675.
Coenzyme M 7-mercaptoheptanoylthreonine-phosphate heterodisulfide => Coenzyme B + Coenzyme M. Coenzyme M 7-mercaptoheptanoylthreonine-phosphate heterodisulfide + Dihydromethanophenazine <=> Coenzyme B + Coenzyme M + Methanophenazine (R04540, EC 1.8.98.1). Catalysed by heterodisulfide reductase subunit D: AWR27_20185.
Acetate <=> Acetyl-CoA. ATP + Acetate + CoA <=> AMP + Diphosphate + Acetyl-CoA (R00235, EC 6.2.1.1). Catalysed by acetyl-CoA synthetase: AWR27_06405.
D-Fructose 6-phosphate => D-Fructose 1,6-bisphosphate. ATP + D-Fructose 6-phosphate <=> ADP + D-Fructose 1,6-bisphosphate (R00756, EC 2.7.1.11). Catalysed by 6-phosphofructokinase 1: AWR27_16360.
L-Serine => 5,10-Methylenetetrahydromethanopterin. L-Serine + 5,6,7,8-Tetrahydromethanopterin <=> 5,10-Methylenetetrahydromethanopterin + Glycine + H2O (R09099, EC 2.1.2.1). Catalysed by glycine hydroxymethyltransferase: glyA.
2-Phospho-D-glycerate <=> 3-Phospho-D-glycerate (R01518, EC 5.4.2.12). Catalysed by 2,3-bisphosphoglycerate-independent phosphoglycerate mutase: AWR27_17135.
Formaldehyde => Formate. Formaldehyde + NAD+ + H2O <=> Formate + NADH + H+ (R00604, EC 1.2.1.46). Catalysed by glutathione-independent formaldehyde dehydrogenase: AWR27_07890.
